Organism: Panicum hallii
Source: MapMan bin assignment (PLAZA 5.0)

Genes assigned to this bin (1):
- Pahal.1G136400

MapMan bin: DNA damage response > nucleotide excision repair (NER) > transcription-coupled nucleotide excision repair (TC-NER) > DNA repair factor (UVSSA)
Identifier: 14.6.2.4
Parent bin: DNA damage response > nucleotide excision repair (NER) > transcription-coupled nucleotide excision repair (TC-NER)
